RNA degradation - Macrosteles quadrilineatus (aster leafhopper)
KEGG pathway mqu03018
Organism: Macrosteles quadrilineatus (aster leafhopper) (Eukaryotes > Animals > Insects > other Insecta)
Projected from a reference pathway through KEGG orthologs, so not all of it need apply to this organism.
Class: Genetic Information Processing > Folding, sorting and degradation

Interactions and regulation (reference wiring, genes placed by orthology):
* Key: -> activation, -| inhibition, => induced expression, =| repressed expression, --- binding, -+- dissociation, ..> indirect effect, -/- lost interaction, ... state change.
* PAN2 --- PAN3
* pAbp --- 128982397 [TOB] group (128982397 [TOB], 128993996 [TOB], 128997363 [TOB], 128998291 [TOB], 128999530 [TOB], 128999647 [TOB])
* pAbp -> PAN3 (binding/association)
* pAbp -> Pop2

Genes:
* 128999917: m7GpppX diphosphatase-like [K12584; EC 3.6.1.59]
* 129001273: m7GpppX diphosphatase-like [K12584; EC 3.6.1.59]
* Csl4 (129001504): exosome complex component CSL4 [K07573]
* Rrp4 (128992036): exosome complex component RRP4 [K03679]
* 128983344: exosome complex component RRP40-like [K03681]
* 129005362: exosome complex component RRP40-like [K03681]
* 128987004: exosome complex component RRP43-like [K12586]
* 128994758: exosome complex component MTR3-like [K12587]
* 128995073: exosome complex component MTR3-like [K12587]
* Rrp42 (128996491): exosome complex component RRP42 [K12589]
* Ski6 (128994994): exosome complex component RRP41 [K11600]
* Rrp46 (128982975): exosome complex component RRP46 [K12590]
* Rrp45 (128992238): uncharacterized protein LOC128992238 isoform X1 [K03678]
* Dis3 (128991316): exosome complex exonuclease RRP44 [K12585; EC 3.1.13.-]
* Rrp6 (128991327): exosome component 10 [K12591; EC 3.1.13.-]
* 129001520: M-phase phosphoprotein 6-like isoform X1 [K12593]
* 129005876: M-phase phosphoprotein 6-like [K12593]
* 128996051: non-canonical poly(A) RNA polymerase protein Trf4-1-like [K03514; EC 2.7.7.19]
* 129004743: non-canonical poly(A) RNA polymerase protein Trf4-1-like [K03514; EC 2.7.7.19]
* 128996272: exosome RNA helicase MTR4-like [K12598; EC 5.6.2.6]
* 128996790: exosome RNA helicase MTR4-like [K12598; EC 5.6.2.6]
* tst (128985822): SKI2 subunit of superkiller complex protein [K12599; EC 5.6.2.6]
* 128996400: tetratricopeptide repeat protein 37-like [K12600]
* 128997331: tetratricopeptide repeat protein 37-like [K12600]
* 128989001: SKI8 subunit of superkiller complex protein-like [K12602]
* 128990879: SKI8 subunit of superkiller complex protein-like [K12602]
* 128996436: SKI8 subunit of superkiller complex protein [K12602]
* 128998845: SKI8 subunit of superkiller complex protein-like [K12602]
* 128988811: CCR4-NOT transcription complex subunit 6-like [K12603; EC 3.1.13.4]
* 128990686: CCR4-NOT transcription complex subunit 6-like isoform X1 [K12603; EC 3.1.13.4]
* 128995796: LOW QUALITY PROTEIN: CCR4-NOT transcription complex subunit 1-like [K12604]
* 128992142: CCR4-NOT transcription complex subunit 2-like isoform X1 [K12605]
* 128993346: CCR4-NOT transcription complex subunit 2-like isoform X1 [K12605]
* Not3 (129005114): CCR4-NOT transcription complex subunit 3 isoform X1 [K12580]
* Cnot4 (128993881): CCR4-NOT transcription complex subunit 4 isoform X1 [K10643; EC 2.3.2.27]
* Pop2 (128990758): CCR4-NOT transcription complex subunit 7 [K12581]
* 128985078: CCR4-NOT transcription complex subunit 9-like [K12606]
* 128991894: CCR4-NOT transcription complex subunit 9-like [K12606]
* 128992585: CCR4-NOT transcription complex subunit 9-like [K12606]
* 128998809: CCR4-NOT transcription complex subunit 9-like [K12606]
* Not10 (128996353): CCR4-NOT transcription complex subunit 10 [K12607]
* 128988821: ATP-dependent DNA/RNA helicase DHX36-like isoform X1 [K14442; EC 5.6.2.6]
* 128982077: poly(A)-specific ribonuclease PARN-like [K01148; EC 3.1.13.4]
* 128999439: poly(A)-specific ribonuclease PARN-like [K01148; EC 3.1.13.4]
* 129003275: pre-piRNA 3'-exonuclease trimmer-like [K01148; EC 3.1.13.4]
* 128982397: protein Tob1-like [K14443]
* 128993996: protein Tob1-like [K14443]
* 128997363: protein Tob1-like [K14443]
* 128998291: protein BTG2-like [K14443]
* 128999530: maternal B9.15 protein-like [K14443]
* 128999647: maternal B9.15 protein-like [K14443]
* pAbp (128988921): polyadenylate-binding protein 4-like [K13126]
* PAN2 (129003204): PAN2-PAN3 deadenylation complex catalytic subunit PAN2 isoform X1 [K12571; EC 3.1.13.4]
* PAN3 (128994882): PAN2-PAN3 deadenylation complex subunit PAN3 [K12572]
* DCP1 (129004113): mRNA-decapping enzyme 1A [K12611; EC 3.-.-.-]
* 129002949: m7GpppN-mRNA hydrolase-like isoform X1 [K12613; EC 3.6.1.62]
* 129003124: m7GpppN-mRNA hydrolase-like isoform X1 [K12613; EC 3.6.1.62]
* me31B (128985709): ATP-dependent RNA helicase me31b isoform X1 [K12614; EC 5.6.2.7]
* 128997082: enhancer of mRNA-decapping protein 3-like [K12615]
* 128997344: enhancer of mRNA-decapping protein 3-like [K12615]
* pcm (128991308): 5'-3' exoribonuclease 1 isoform X1 [K12618; EC 3.1.13.-]
* Rat1 (128983126): 5'-3' exoribonuclease 2 homolog isoform X1 [K12619; EC 3.1.13.-]
* 129002965: U8 snoRNA-decapping enzyme isoform X1 [K16855; EC 3.6.1.62, 3.6.1.64]
* 129002981: U8 snoRNA-decapping enzyme isoform X1 [K16855; EC 3.6.1.62, 3.6.1.64]
* 128982393: U6 snRNA-associated Sm-like protein LSm1 [K12620]
* 128986890: U6 snRNA-associated Sm-like protein LSm1 [K12620]
* 129005065: U6 snRNA-associated Sm-like protein LSm1 [K12620]
* 128995141: U6 snRNA-associated Sm-like protein LSm2 [K12621]
* 128995193: U6 snRNA-associated Sm-like protein LSm2 [K12621]
* 128983078: U6 snRNA-associated Sm-like protein LSm3 [K12622]
* 128998259: U6 snRNA-associated Sm-like protein LSm3 [K12622]
* 128982430: U6 snRNA-associated Sm-like protein LSm4 [K12623]
* 128995023: U6 snRNA-associated Sm-like protein LSm5 [K12624]
* 128995169: U6 snRNA-associated Sm-like protein LSm5 [K12624]
* 128992671: U6 snRNA-associated Sm-like protein LSm6 [K12625]
* 128993314: U6 snRNA-associated Sm-like protein LSm6 [K12625]
* 128993426: U6 snRNA-associated Sm-like protein LSm6 [K12625]
* 128993987: U6 snRNA-associated Sm-like protein LSm7 [K12626]
* 128998548: U6 snRNA-associated Sm-like protein LSm7 [K12626]
* 128995005: U6 snRNA-associated Sm-like protein LSm8 [K12627]
* Eno (129002152): enolase isoform X1 [K01689; EC 4.2.1.11]
* PNPase (128987502): polyribonucleotide nucleotidyltransferase 1, mitochondrial [K00962; EC 2.7.7.8]
* Pfk (128988345): ATP-dependent 6-phosphofructokinase isoform X1 [K00850; EC 2.7.1.11]
* Hsc70-5 (128983999): heat shock 70 kDa protein cognate 5 [K04043]
* Hsp60A (128991384): heat shock protein 60A [K04077; EC 5.6.1.7]
